# Cell cycle organisation > cell cycle control > regulation > MuvB/DREAM regulatory complexes > component ALY

Organism: Chenopodium quinoa
Source: MapMan bin assignment (PLAZA 5.0)

Genes assigned to this bin (4):
- AUR62005159
- LOC110704584 (protein ALWAYS EARLY 3-like)
- LOC110736896 (protein ALWAYS EARLY 2-like)
- LOC110694880 (protein ALWAYS EARLY 3-like)

Identifier: 13.1.2.1.1
Parent bin: Cell cycle organisation > cell cycle control > regulation > MuvB/DREAM regulatory complexes
